# Phenylalanine, tyrosine and tryptophan biosynthesis - Campylobacter bilis
KEGG pathway cbii00400
Organism: Campylobacter bilis (Prokaryotes > Bacteria > Campylobacterota > Campylobacter)
Genes are placed on KEGG's reference pathway by orthology. The organism may not use every step.
Only part of this genome's gene assignments is listed here.
Class: Metabolism > Amino acid metabolism

## Tryptophan biosynthesis, chorismate => tryptophan (module M00023, partly present)
1. Chorismate => Anthranilate. Chorismate + Ammonia <=> Anthranilate + Pyruvate + H2O (R00985, EC 4.1.3.27). Catalysed by anthranilate synthase/phosphoribosyltransferase: trpD (ACEN41_01250). Alternatively: Chorismate + L-Glutamine <=> Anthranilate + Pyruvate + L-Glutamate (R00986, EC 4.1.3.27). Catalysed by anthranilate synthase/phosphoribosyltransferase: trpD.
2. Anthranilate <=> N-(5-Phospho-D-ribosyl)anthranilate. N-(5-Phospho-D-ribosyl)anthranilate + Diphosphate <=> Anthranilate + 5-Phospho-alpha-D-ribose 1-diphosphate (R01073, EC 2.4.2.18). Catalysed by anthranilate synthase/phosphoribosyltransferase: trpD.
3. N-(5-Phospho-D-ribosyl)anthranilate <=> 1-(2-Carboxyphenylamino)-1-deoxy-D-ribulose 5-phosphate. Reaction R03509.
4. 1-(2-Carboxyphenylamino)-1-deoxy-D-ribulose 5-phosphate <=> Indoleglycerol phosphate. Reaction R03508.
5. Indoleglycerol phosphate <=> L-Tryptophan. L-Serine + Indoleglycerol phosphate <=> L-Tryptophan + D-Glyceraldehyde 3-phosphate + H2O (R02722, EC 4.2.1.20). Catalysed by tryptophan synthase alpha chain: trpA (ACEN41_01265); tryptophan synthase beta chain: trpB (ACEN41_01260).

## Further reactions
2-Dehydro-3-deoxy-D-arabino-heptonate 7-phosphate => 3-Dehydroquinate. 2-Dehydro-3-deoxy-D-arabino-heptonate 7-phosphate <=> 3-Dehydroquinate + Orthophosphate (R03083, EC 4.2.3.4). Catalysed by 3-dehydroquinate synthase: aroB (ACEN41_04325).
3-Dehydroquinate <=> 3-Dehydroshikimate. 3-Dehydroquinate <=> 3-Dehydroshikimate + H2O (R03084, EC 4.2.1.10). Catalysed by 3-dehydroquinate dehydratase II: aroQ (ACEN41_00140).
Shikimate 3-phosphate <=> 5-O-(1-Carboxyvinyl)-3-phosphoshikimate. Phosphoenolpyruvate + Shikimate 3-phosphate <=> Orthophosphate + 5-O-(1-Carboxyvinyl)-3-phosphoshikimate (R03460, EC 2.5.1.19). Catalysed by 3-phosphoshikimate 1-carboxyvinyltransferase: aroA (ACEN41_03775).
5-O-(1-Carboxyvinyl)-3-phosphoshikimate => Chorismate. 5-O-(1-Carboxyvinyl)-3-phosphoshikimate <=> Chorismate + Orthophosphate (R01714, EC 4.2.3.5). Catalysed by chorismate synthase: aroC (ACEN41_07090).
Chorismate <=> Prephenate (R01715, EC 5.4.99.5). Catalysed by chorismate mutase / prephenate dehydratase: pheA (ACEN41_01105).
Prephenate => Phenylpyruvate. Prephenate <=> Phenylpyruvate + H2O + CO2 (R01373, EC 4.2.1.51). Catalysed by chorismate mutase / prephenate dehydratase: pheA.
Phenylpyruvate <=> L-Phenylalanine. L-Phenylalanine + 2-Oxoglutarate <=> Phenylpyruvate + L-Glutamate (R00694, EC 2.6.1.1, 2.6.1.9). Catalysed by aspartate aminotransferase: ACEN41_03245; histidinol-phosphate aminotransferase: hisC (ACEN41_01110).
3-(4-Hydroxyphenyl)pyruvate <=> L-Tyrosine. L-Tyrosine + 2-Oxoglutarate <=> 3-(4-Hydroxyphenyl)pyruvate + L-Glutamate (R00734, EC 2.6.1.1, 2.6.1.9). Catalysed by aspartate aminotransferase: ACEN41_03245; histidinol-phosphate aminotransferase: hisC.
L-Arogenate => L-Phenylalanine. L-Arogenate <=> L-Phenylalanine + H2O + CO2 (R00691, EC 4.2.1.51). Catalysed by chorismate mutase / prephenate dehydratase: pheA.
Indoleglycerol phosphate <=> Indole. Indoleglycerol phosphate <=> Indole + D-Glyceraldehyde 3-phosphate (R02340, EC 4.2.1.20). Catalysed by tryptophan synthase alpha chain: trpA; tryptophan synthase beta chain: trpB.
Indole => L-Tryptophan. L-Serine + Indole <=> L-Tryptophan + H2O (R00674, EC 4.2.1.20). Catalysed by tryptophan synthase alpha chain: trpA; tryptophan synthase beta chain: trpB.
